Pathway: Acarbose and validamycin biosynthesis - Shewanella halifaxensis
KEGG pathway shl00525
Organism: Shewanella halifaxensis (Prokaryotes > Bacteria > other Gammaproteobacteria > Shewanella)
Projected from a reference pathway through KEGG orthologs, so not all of it need apply to this organism.
Class: Metabolism > Biosynthesis of other secondary metabolites

## Reactions
D-Glucose 1-phosphate => dTDP-glucose. dTTP + D-Glucose 1-phosphate <=> Diphosphate + dTDP-glucose (R02328, EC 2.7.7.24). Catalysed by glucose-1-phosphate thymidylyltransferase: Shal_1487.
dTDP-glucose => dTDP-4-oxo-6-deoxy-D-glucose. dTDP-glucose <=> dTDP-4-oxo-6-deoxy-D-glucose + H2O (R06513, EC 4.2.1.46). Catalysed by dTDP-glucose 4,6-dehydratase: Shal_1486.
